Trehalose biosynthesis in Variovorax gossypii

Class: Glycan biosynthesis. Proteins placed by automatic annotation (unreviewed entries).

Member: alpha,alpha-trehalose-phosphate synthase (UDP-forming) (EC 2.4.1.15). Genes: otsA (EJP69_09685, A0A431TM01)
  D-glucose 6-phosphate + UDP-alpha-D-glucose = alpha,alpha-trehalose 6-phosphate + UDP + H(+) [RHEA:18889]
Member: trehalose-phosphatase (EC 3.1.3.12). Genes: otsB (EJP69_09695, A0A431TLX7)
  alpha,alpha-trehalose 6-phosphate + H2O = alpha,alpha-trehalose + phosphate [RHEA:23420]
